One subsystem of Gut microbiome atlas model msp_1194, a genome-scale metabolic model of unclassified Lachnoclostridium (metagenomic species pangenome msp_1194): 4 reactions.
The model file names no subsystems; reactions are grouped by the subsystem or pathway that their identifiers have in BiGG, VMH, KEGG or MetaCyc, so a group may be only a fragment of its pathway.

1. beta-D-Galactosyl-1,4-beta-D-glucosylceramide galactohydrolase, EC 3.2.1.23
   H2O + LacCer -> beta D-Galactose + Glucocerebroside  (cytosol)

2. Sulfatide sulfohydrolase, EC 3.1.6.1, 3.1.6.8
   H2O + Sulfatide -> Sulfate + H+ + Cerebroside  (cytosol)

3. beta-D-Galactosyl-1,4-beta-D-glucosylceramide galactohydrolase, EC 3.2.1.23
   H2O + LacCer -> Galactose + Glucocerebroside  (cytosol)

4. Digalactosylceramide galactohydrolase, EC 3.2.1.22
   H2O + Digalactosylceramide -> Galactose + Cerebroside  (cytosol)

Subsystem: Sphingolipid metabolism